L-isoleucine biosynthesis in Paludibaculum fermentans

Class: Amino-acid biosynthesis. Proteins placed by automatic annotation (unreviewed entries).

Sub-pathway: 2-oxobutanoate from pyruvate
Step 1 of 3: (R)-citramalate synthase (EC 2.3.3.21). Genes: IRI77_06740 (A0A7S7NTX2)
  pyruvate + acetyl-CoA + H2O = (3R)-citramalate + CoA + H(+) [RHEA:19045]

Sub-pathway: L-isoleucine from 2-oxobutanoate
Step 1 of 4: acetolactate synthase (EC 2.2.1.6). Genes: ilvB (IRI77_06725, A0A7S7NTP4), ilvN (IRI77_06730, A0A7S7NTP7)
  2 pyruvate + H(+) = (2S)-2-acetolactate + CO2 [RHEA:25249]
Step 2 of 4: ketol-acid reductoisomerase (NADP(+)) (EC 1.1.1.86); ketol-acid reductoisomerase [NAD(P)(+)] (EC 1.1.1.383). Genes: ilvC (IRI77_06735, A0A7S7NTP9)
  (2R)-2,3-dihydroxy-3-methylbutanoate + NADP(+) = (2S)-2-acetolactate + NADPH + H(+) [RHEA:22068]
  (2R,3R)-2,3-dihydroxy-3-methylpentanoate + NADP(+) = (S)-2-ethyl-2-hydroxy-3-oxobutanoate + NADPH + H(+) [RHEA:13493]
Step 3 of 4: dihydroxy-acid dehydratase (EC 4.2.1.9). Genes: ilvD (IRI77_30860, A0A7S7NP00), ilvD (IRI77_25850, A0A7S7SJQ6)
  (2R)-2,3-dihydroxy-3-methylbutanoate = 3-methyl-2-oxobutanoate + H2O [RHEA:24809]
  (2R,3R)-2,3-dihydroxy-3-methylpentanoate = (S)-3-methyl-2-oxopentanoate + H2O [RHEA:27694]
Step 4 of 4: branched-chain-amino-acid transaminase (EC 2.6.1.42). Genes: ilvE (IRI77_32995, A0A7S7SJR3)
  L-valine + 2-oxoglutarate = 3-methyl-2-oxobutanoate + L-glutamate [RHEA:24813]
  L-isoleucine + 2-oxoglutarate = (S)-3-methyl-2-oxopentanoate + L-glutamate [RHEA:24801]
  L-leucine + 2-oxoglutarate = 4-methyl-2-oxopentanoate + L-glutamate [RHEA:18321]
